isoprene biosynthesis II (engineered) in Saccharina latissima
Subsystem of 16bestgem Saccharina latissima FEMALE, a genome-scale metabolic model of Saccharina latissima. It holds 7 reactions and 22 genes.

- 2 NADP+ + coenzyme A + (R)-mevalonate <=> 2 H+ + 2 NADPH + (S)-3-hydroxy-3-methylglutaryl-CoA in the cytosol. (R)-Mevalonate:NADP+ oxidoreductase (CoA acylating), encoded by (S_latissima_F_contig781_15692_1) or (S_latissima_F_contig610_13941_1) or (S_latissima_F_contig610_13939_1) or (S_latissima_F_contig781_15692_1 and S_latissima_F_contig610_13941_1).
- acetoacetyl-CoA + H2O + acetyl-CoA <=> H+ + coenzyme A + (S)-3-hydroxy-3-methylglutaryl-CoA in the cytosol. (S)-3-Hydroxy-3-methylglutaryl-CoA acetoacetyl-CoA-lyase, encoded by (S_latissima_F_contig2279_7018_1) or (S_latissima_F_contig1038_346_1) or (S_latissima_F_contig1544_3796_1 and S_latissima_F_contig1544_3797_1) or (S_latissima_F_contig2279_7018_1 and S_latissima_F_contig1038_346_1) or (S_latissima_F_contig3404_10172_1).
- 2 acetyl-CoA <=> acetoacetyl-CoA + coenzyme A in the cytosol. Acetyl-CoA:acetyl-CoA C-acetyltransferase, encoded by (S_latissima_F_contig6_13779_1) or (S_latissima_F_contig166_4390_1) or (S_latissima_F_contig2238_6889_1) or (S_latissima_F_contig2690_8387_1) or (S_latissima_F_contig182_5129_1 and S_latissima_F_contig182_5130_1) or (S_latissima_F_contig182_5130_1) or (S_latissima_F_contig23_7111_1).
- (R)-mevalonate + ATP <=> H+ + (R)-5-phosphomevalonate + ADP in the cytosol. ATP:(R)-mevalonate 5-phosphotransferase, encoded by S_latissima_F_contig140_2959_1.
- (R)-5-phosphomevalonate + ATP <=> (R)-mevalonate diphosphate + ADP in the cytosol. ATP:(R)-5-phosphomevalonate phosphotransferase, encoded by S_latissima_F_contig882_16684_1.
- (R)-mevalonate diphosphate + ATP => 3-methylbut-3-en-1-yl diphosphate + CO2 + ADP + phosphate in the cytosol. ATP:(R)-5-diphosphomevalonate carboxy-lyase (dehydrating), encoded by (S_latissima_F_contig92_16955_1) or (S_latissima_F_contig1022_204_1).
- 3-methylbut-3-en-1-yl diphosphate <=> prenyl diphosphate in the cytosol. Isopentenyl-diphosphate delta3-delta2-isomerase, encoded by (S_latissima_F_contig275_8566_1) or (S_latissima_F_contig413_11363_1) or (S_latissima_F_contig130_2265_1).

Genes: S_latissima_F_contig781_15692_1, S_latissima_F_contig610_13941_1, S_latissima_F_contig610_13939_1, S_latissima_F_contig6_13779_1, S_latissima_F_contig166_4390_1, S_latissima_F_contig2238_6889_1, S_latissima_F_contig2690_8387_1, S_latissima_F_contig182_5129_1, S_latissima_F_contig182_5130_1, S_latissima_F_contig23_7111_1, S_latissima_F_contig92_16955_1, S_latissima_F_contig1022_204_1, S_latissima_F_contig2279_7018_1, S_latissima_F_contig1038_346_1, S_latissima_F_contig1544_3796_1, S_latissima_F_contig1544_3797_1, S_latissima_F_contig3404_10172_1, S_latissima_F_contig275_8566_1, S_latissima_F_contig413_11363_1, S_latissima_F_contig130_2265_1, S_latissima_F_contig140_2959_1, S_latissima_F_contig882_16684_1